Fatty acids biosynthesis in Paraconexibacter antarcticus 02-257

Genome GCF_024220175.1 (Actinomycetota); 11 of 15 orthologous groups present.

- AccB, Biotin carboxyl carrier protein (COG0511): NBH00_RS05570 (WP_254572358.1, 70 aa), NBH00_RS08315 (WP_254572872.1, 70 aa)
- FabD, Malonyl CoA-acyl carrier protein transacylase (COG0331; EC 2.3.1.39): NBH00_RS19530 (WP_254570251.1, 279 aa)
- FabH, 3-oxoacyl-[acyl-carrier-protein] synthase III (COG0332; EC 2.3.1.41;EC 2.3.1.180): NBH00_RS19535 (WP_254570252.1, 344 aa)
- FabG, 3-oxoacyl-[acyl-carrier-protein] reductase (COG1028; EC 1.1.1.100): NBH00_RS02595 (WP_254571798.1, 287 aa), NBH00_RS03650 (WP_254571996.1, 284 aa), NBH00_RS04350 (WP_254572129.1, 279 aa), NBH00_RS04630 (WP_254572181.1, 468 aa), NBH00_RS05605 (WP_254572365.1, 275 aa), NBH00_RS08100 (WP_254572829.1, 267 aa), NBH00_RS08305 (WP_254572870.1, 244 aa), NBH00_RS08310 (WP_254572871.1, 268 aa), NBH00_RS08335 (WP_254572876.1, 268 aa), NBH00_RS08355 (WP_254572880.1, 244 aa), NBH00_RS08400 (WP_254572889.1, 288 aa), NBH00_RS08475 (WP_254572903.1, 260 aa), NBH00_RS10405 (WP_254573269.1, 249 aa), NBH00_RS10910 (WP_254573362.1, 272 aa), NBH00_RS11110 (WP_254573401.1, 280 aa), NBH00_RS13385 (WP_254569093.1, 252 aa), NBH00_RS13610 (WP_254569136.1, 247 aa), NBH00_RS14695 (WP_254569343.1, 248 aa), NBH00_RS14950 (WP_254569391.1, 295 aa), NBH00_RS18295 (WP_254570026.1, 305 aa), NBH00_RS18330 (WP_254570033.1, 251 aa), NBH00_RS19440 (WP_254570233.1, 238 aa), NBH00_RS19540 (WP_254570253.1, 252 aa), NBH00_RS19790 (WP_254570297.1, 254 aa), NBH00_RS19950 (WP_254570329.1, 246 aa), NBH00_RS19980 (WP_254570335.1, 252 aa), NBH00_RS20070 (WP_254570353.1, 241 aa), NBH00_RS20385 (WP_254570413.1, 298 aa), NBH00_RS20650 (WP_254570463.1, 253 aa), NBH00_RS20690 (WP_254570471.1, 277 aa), NBH00_RS21065 (WP_254570543.1, 282 aa), NBH00_RS21195 (WP_254570569.1, 254 aa), NBH00_RS21755 (WP_254570671.1, 288 aa), NBH00_RS22255 (WP_254570760.1, 317 aa), NBH00_RS22925 (WP_254570892.1, 260 aa), NBH00_RS22930 (WP_254570893.1, 259 aa), NBH00_RS24500 (WP_254573756.1, 499 aa)
- FabI, Enoyl-[acyl-carrier-protein] reductase (COG0623; EC 1.3.1.9): NBH00_RS19565 (WP_254570258.1, 275 aa)
- FabB, 3-oxoacyl-[acyl-carrier-protein] synthase (COG0304; EC 2.3.1.41): NBH00_RS19550 (WP_254570255.1, 398 aa)
- PaaJ, Acetyl-CoA acetyltransferase (COG0183; EC 2.3.1.9): NBH00_RS04370 (WP_254572133.1, 405 aa), NBH00_RS04635 (WP_254572182.1, 425 aa), NBH00_RS05470 (WP_254572338.1, 396 aa), NBH00_RS08115 (WP_254572832.1, 391 aa), NBH00_RS08535 (WP_254572915.1, 391 aa), NBH00_RS08540 (WP_254572916.1, 415 aa), NBH00_RS08545 (WP_254572917.1, 377 aa), NBH00_RS09410 (WP_254573080.1, 388 aa), NBH00_RS09835 (WP_254573164.1, 391 aa), NBH00_RS10885 (WP_254573357.1, 396 aa), NBH00_RS16665 (WP_254569721.1, 393 aa), NBH00_RS18280 (WP_254570023.1, 386 aa), NBH00_RS19945 (WP_254570328.1, 397 aa), NBH00_RS20310 (WP_254570398.1, 397 aa), NBH00_RS20370 (WP_254570410.1, 400 aa), NBH00_RS20685 (WP_254570470.1, 383 aa), NBH00_RS23130 (WP_254570931.1, 377 aa)
- FadB, 3-hydroxyacyl-CoA dehydrogenase (COG1250; EC 1.1.1.35): NBH00_RS04325 (WP_254572125.1, 294 aa), NBH00_RS04375 (WP_254572134.1, 733 aa), NBH00_RS06140 (WP_254572470.1, 669 aa), NBH00_RS10125 (WP_254573216.1, 264 aa), NBH00_RS20330 (WP_254570402.1, 525 aa)
- CaiD, Enoyl-CoA hydratase/carnithine racemase (COG1024; EC 4.2.1.17;EC 4.2.1.149): NBH00_RS00705 (WP_254571443.1, 323 aa), NBH00_RS00815 (WP_254571462.1, 275 aa), NBH00_RS01270 (WP_254571548.1, 264 aa), NBH00_RS03305 (WP_254571931.1, 252 aa), NBH00_RS04165 (WP_254572093.1, 264 aa), NBH00_RS04315 (WP_254572123.1, 257 aa), NBH00_RS04375 (WP_254572134.1, 733 aa), NBH00_RS05565 (WP_254572357.1, 263 aa), NBH00_RS05705 (WP_254572385.1, 260 aa), NBH00_RS06140 (WP_254572470.1, 669 aa), NBH00_RS06975 (WP_254572624.1, 242 aa), NBH00_RS08110 (WP_254572831.1, 275 aa), NBH00_RS08360 (WP_254572881.1, 279 aa), NBH00_RS08380 (WP_254572885.1, 250 aa), NBH00_RS08395 (WP_254572888.1, 267 aa), NBH00_RS08465 (WP_254572901.1, 253 aa), NBH00_RS08470 (WP_254572902.1, 250 aa), NBH00_RS10900 (WP_254573360.1, 274 aa), NBH00_RS11355 (WP_254573442.1, 245 aa), NBH00_RS12480 (WP_254573645.1, 258 aa), NBH00_RS12595 (WP_254573668.1, 272 aa), NBH00_RS13305 (WP_254569077.1, 266 aa), NBH00_RS14915 (WP_254569384.1, 264 aa), NBH00_RS18255 (WP_254570018.1, 256 aa), NBH00_RS19430 (WP_254570231.1, 263 aa), NBH00_RS19445 (WP_254570234.1, 275 aa), NBH00_RS19450 (WP_254570235.1, 251 aa), NBH00_RS19460 (WP_254570237.1, 265 aa), NBH00_RS19765 (WP_254570292.1, 304 aa), NBH00_RS20000 (WP_254570339.1, 255 aa), NBH00_RS20020 (WP_254570343.1, 272 aa), NBH00_RS20180 (WP_254570373.1, 252 aa), NBH00_RS23185 (WP_254570941.1, 260 aa)
- CaiA, Acyl-CoA dehydrogenase (COG1960; EC 1.3.99.-): NBH00_RS00830 (WP_254571465.1, 373 aa), NBH00_RS00835 (WP_254571466.1, 403 aa), NBH00_RS01865 (WP_254571657.1, 382 aa), NBH00_RS02760 (WP_254571831.1, 394 aa), NBH00_RS02970 (WP_254571867.1, 400 aa), NBH00_RS03180 (WP_254571907.1, 389 aa), NBH00_RS03250 (WP_254571920.1, 379 aa), NBH00_RS03255 (WP_254571921.1, 343 aa), NBH00_RS03885 (WP_254572038.1, 380 aa), NBH00_RS04170 (WP_254572094.1, 397 aa), NBH00_RS04355 (WP_254572130.1, 397 aa), NBH00_RS04485 (WP_254572155.1, 388 aa), NBH00_RS04615 (WP_254572178.1, 413 aa), NBH00_RS04620 (WP_254572179.1, 440 aa), NBH00_RS05620 (WP_254572368.1, 556 aa), NBH00_RS05650 (WP_254572374.1, 390 aa), NBH00_RS05700 (WP_254572384.1, 397 aa), NBH00_RS06115 (WP_254572465.1, 388 aa), NBH00_RS07725 (WP_254572761.1, 363 aa), NBH00_RS08105 (WP_254572830.1, 396 aa), NBH00_RS08120 (WP_302182719.1, 396 aa), NBH00_RS08130 (WP_254572835.1, 400 aa), NBH00_RS08345 (WP_254572878.1, 367 aa), NBH00_RS08370 (WP_254572883.1, 381 aa), NBH00_RS08375 (WP_254572884.1, 364 aa), NBH00_RS08385 (WP_254572886.1, 417 aa), NBH00_RS08390 (WP_254572887.1, 812 aa), NBH00_RS08430 (WP_254572895.1, 213 aa), NBH00_RS08440 (WP_254572897.1, 246 aa), NBH00_RS08460 (WP_254572900.1, 381 aa), NBH00_RS08500 (WP_254572908.1, 399 aa), NBH00_RS09185 (WP_254573037.1, 651 aa), NBH00_RS09395 (WP_254573077.1, 385 aa), NBH00_RS09810 (WP_254573159.1, 640 aa), NBH00_RS09845 (WP_254573166.1, 379 aa), NBH00_RS10485 (WP_254573285.1, 404 aa), NBH00_RS10905 (WP_254573361.1, 390 aa), NBH00_RS11365 (WP_254573444.1, 590 aa), NBH00_RS12170 (WP_254573586.1, 433 aa), NBH00_RS12655 (WP_254573680.1, 386 aa), NBH00_RS13215 (WP_254569059.1, 436 aa), NBH00_RS14945 (WP_254569390.1, 396 aa), NBH00_RS14955 (WP_254569392.1, 374 aa), NBH00_RS17940 (WP_254569964.1, 610 aa), NBH00_RS18210 (WP_254570009.1, 379 aa), NBH00_RS18215 (WP_254570010.1, 405 aa), NBH00_RS19275 (WP_254570202.1, 552 aa), NBH00_RS19955 (WP_254570330.1, 390 aa), NBH00_RS19965 (WP_254570332.1, 389 aa), NBH00_RS19985 (WP_254570336.1, 347 aa), NBH00_RS20130 (WP_254570365.1, 395 aa), NBH00_RS20135 (WP_254570366.1, 417 aa), NBH00_RS20320 (WP_254570400.1, 362 aa), NBH00_RS20325 (WP_254570401.1, 407 aa), NBH00_RS20565 (WP_254570446.1, 388 aa), NBH00_RS21225 (WP_254570575.1, 387 aa), NBH00_RS21295 (WP_254570588.1, 399 aa), NBH00_RS21350 (WP_254570599.1, 427 aa), NBH00_RS21760 (WP_254570672.1, 394 aa), NBH00_RS21795 (WP_254570679.1, 398 aa), NBH00_RS22880 (WP_254570883.1, 620 aa)
- AcpP, Acyl carrier protein (COG0236): NBH00_RS17240 (WP_254569831.1, 83 aa), NBH00_RS19545 (WP_254570254.1, 80 aa)
Not found in this genome: AccA (COG0825), AccC (COG0439), AccD (COG0777), FabA (COG0764)
